Nitrate reduction (assimilation) in Pelomicrobium methylotrophicum

Class: Nitrogen metabolism. Proteins placed by automatic annotation (unreviewed entries).

Other members. Genes: FR698_02895 (A0A5C7EN77)
